LPS lipid A biosynthesis in Luteimonas terrae

Class: Bacterial outer membrane biogenesis. Proteins placed by automatic annotation (unreviewed entries).

Member: UDP-N-acetylglucosamine diphosphorylase (EC 2.7.7.23); glucosamine-1-phosphate N-acetyltransferase (EC 2.3.1.157). Genes: glmU (E2F49_13605, A0A4R5U5Z5)
  N-acetyl-alpha-D-glucosamine 1-phosphate + UTP + H(+) = UDP-N-acetyl-alpha-D-glucosamine + diphosphate [RHEA:13509]
  alpha-D-glucosamine 1-phosphate + acetyl-CoA = N-acetyl-alpha-D-glucosamine 1-phosphate + CoA + H(+) [RHEA:13725]
Member: UDP-3-O-(3-hydroxymyristoyl)glucosamine N-acyltransferase (EC 2.3.1.191). Genes: lpxD (E2F49_05880, A0A4R5UEB7)
  a UDP-3-O-[(3R)-3-hydroxyacyl]-alpha-D-glucosamine + a (3R)-hydroxyacyl-[ACP] = a UDP-2-N,3-O-bis[(3R)-3-hydroxyacyl]-alpha-D-glucosamine + holo-[ACP] + H(+) [RHEA:53836]
Member: lipid-A-disaccharide synthase (EC 2.4.1.182). Genes: lpxB (E2F49_05895, A0A4R5UE22)
  a lipid X + a UDP-2-N,3-O-bis[(3R)-3-hydroxyacyl]-alpha-D-glucosamine = a lipid A disaccharide + UDP + H(+) [RHEA:67828]
